# Novobiocin biosynthesis - Mariprofundus ferrinatatus
KEGG pathway mfn00401
Organism: Mariprofundus ferrinatatus (Prokaryotes > Bacteria > other Pseudomonadota > Mariprofundus)
The steps and any description are KEGG's general ones. This genome's genes are matched to them by orthology.
Class: Metabolism > Biosynthesis of other secondary metabolites

## Reactions
* L-Tyrosine <=> 3-(4-Hydroxyphenyl)pyruvate. L-Tyrosine + 2-Oxoglutarate <=> 3-(4-Hydroxyphenyl)pyruvate + L-Glutamate (R00734, EC 2.6.1.1, 2.6.1.9). Catalysed by aspartate aminotransferase: Ga0123462_1580; histidinol-phosphate aminotransferase: Ga0123462_0367, Ga0123462_0571.
* Prephenate => 3-(4-Hydroxyphenyl)pyruvate. Prephenate + NAD+ <=> 3-(4-Hydroxyphenyl)pyruvate + CO2 + NADH + H+ (R01728, EC 1.3.1.12). Catalysed by prephenate dehydrogenase: Ga0123462_0572.

## Compounds on the reference map, across all species
L-Tyrosine; L-Proline; Prephenate; 3-(4-Hydroxyphenyl)pyruvate; Coumermycin A1; Novobiocin; Clorobiocin; 3-Dimethylallyl-4-hydroxyphenylpyruvate; 3-Dimethylallyl-4-hydroxymandelic acid; 3-Dimethylallyl-4-hydroxybenzoate; 3-Dimethylallyl-4-hydroxybenzaldehyde; 3-Dimethylallyl-beta-hydroxy-L-tyrosyl-[pcp]; L-Tyrosyl-[pcp]; beta-Hydroxy-L-tyrosyl-[pcp]; beta-Keto-L-tyrosyl-[pcp]; 2-Hydroxy-beta-keto-L-tyrosyl-[pcp]; 3-Amino-4,7-dihydroxycoumarin; 3-Amino-4,7-dihydroxy-8-chlorocoumarin; L-Prolyl-[pcp]; Chlorobiocic acid; Novclobiocin 105; Novclobiocin 104; Novobiocic acid; Demethyldecarbamoylnovobiocin; Decarbamoylnovobiocin; 3-Methylpyrrole-2,4-dicarboxylic acid; Coumermic acid; Coumermycin D; dTDP-5-dimethyl-L-lyxose; Pyrrole-2-carbonyl-[pcp]; 8-Demethylnovobiocic acid; 5-[[(4,7-Dihydroxy-2-oxo-2H-1-benzopyran-3-yl)amino]carbonyl]-4-methyl-1H-pyrrole-3-carboxylate

## Drugs
* Coumermycin (USAN)

## Related pathways
* Arginine and proline metabolism; Phenylalanine, tyrosine and tryptophan biosynthesis; Polyketide sugar unit biosynthesis
